Protein lipoylation via endogenous pathway in Auxenochlorella protothecoides

Class: Protein modification. Proteins placed by automatic annotation (unreviewed entries).

Sub-pathway: protein N(6)-(lipoyl)lysine from octanoyl-[acyl-carrier-protein]
Step 2 of 2: lipoyl synthase (EC 2.8.1.8). Genes: F751_2918 (A0A087SD55), LIP1P (F751_5188, A0A087SQS3)
  [[Fe-S] cluster scaffold protein carrying a second [4Fe-4S](2+) cluster] + N(6)-octanoyl-L-lysyl-[protein] + 2 oxidized [2Fe-2S]-[ferredoxin] + 2 S-adenosyl-L-methionine + 4 H(+) = [[Fe-S] cluster scaffold protein] + N(6)-[(R)-dihydrolipoyl]-L-lysyl-[protein] + 4 Fe(3+) + 2 hydrogen sulfide + 2 5'-deoxyadenosine + 2 L-methionine + 2 reduced [2Fe-2S]-[ferredoxin] [RHEA:16585]

Not placed at a step:
Other members. Genes: F751_0955 (A0A087SDD7), F751_2461 (A0A087SIR5)
